L-lysine biosynthesis via DAP pathway in Meyerozyma guilliermondii ATCC 6260

Class: Amino-acid biosynthesis. Proteins placed by automatic annotation (unreviewed entries).

Sub-pathway: (S)-tetrahydrodipicolinate from L-aspartate
Step 2 of 4: aspartate-semialdehyde dehydrogenase (EC 1.2.1.11). Genes: PGUG_00730 (A5DBS5)
  L-aspartate 4-semialdehyde + phosphate + NADP(+) = 4-phospho-L-aspartate + NADPH + H(+) [RHEA:24284]
